MapMan bin: RNA processing > RNA 5'-end capping > mRNA cap methyltransferase
Species: Chenopodium quinoa
Database: MapMan bin assignment (PLAZA 5.0)
Identifier: 16.1.2
Parent bin: RNA processing > RNA 5'-end capping

Genes assigned to this bin (6):
LOC110716942 LOC110684348 AUR62029271 LOC110716632 AUR62034817 AUR62029554
